Pathway: Endocytosis - Methylovorus sp. MP688
KEGG pathway mep04144
Organism: Methylovorus sp. MP688 (Prokaryotes > Bacteria > Betaproteobacteria > Methylovorus)
Derived from the reference map by orthology, which does not show that the pathway is active here.
Class: Cellular Processes > Transport and catabolism

Genes:
cls (MPQ_1409): Phospholipase D [K01115; EC 3.1.4.4]
